L-tyrosine biosynthesis in Streptomyces fodineus

Class: Amino-acid biosynthesis. Proteins placed by automatic annotation (unreviewed entries).

Sub-pathway: (4-hydroxyphenyl)pyruvate from prephenate (NAD(+) route)
Step 1 of 1: prephenate dehydrogenase (EC 1.3.1.12). Genes: BFF78_32620 (A0A1D7YHW0)
  prephenate + NAD(+) = 3-(4-hydroxyphenyl)pyruvate + CO2 + NADH [RHEA:13869]
